Organism: Brassica napus
Source: MapMan bin assignment (PLAZA 5.0)

M3-class metalloprotease (12):
C02p04530, C03p60130, A03p04640, C06p42370, A07p32460, C03p05320, A03p16120, C03p18990, A02p00550, A07p34200, C06p38530, A06p32460

M8-class metalloprotease (2):
A06p48280, C04p25260

M10-class metalloprotease (14):
C04p05980, A09p40750, A07p31210, A01p20770, C09p22160, C07p48120, C05p23260, C01p26000, A09p17810, A05p05130, C06p44060, A07p36660, C06p36260, A03p50070

M16 families (18):
C08p33010, A10p14070, A08p35850, C08p02730, A05p02530, C08p50940, A02p38190, A04p03100, A02p38070, A09p50340, C06p24530, C09p48300, C06p24520, C02p57350, A10p05450, C04p02990, C04p34960, C05p05030

M48 families (8):
A03p31980, A06p41480, A09p00040, A10p09590, C03p39000, C07p36170, C09p00660, C09p41150

Aminopeptidase (61):
A01p01880, A01p05110, A01p07270, A02p02010, A03p13270, A03p24710, A03p27810, A04p01940, A04p18430, A05p05230, A05p19370, A05p44230, A06p02230, A06p04610, A06p21950, A06p42550, A07p24930, A08p17780, A08p22530, A08p32380, A09p52330, A09p56460, A09p63180, A10p07540, A10p11430,
A10p14020, A10p24750, A10p31450, C01p02040, C01p05590, C01p08030, C01p47850, C02p06220, C03p15540, C03p29450, C03p33540, C03p79670, C03p86830, C04p06150, C04p06160, C04p29680, C04p32790, C04p49990, C04p53710, C06p00610, C06p02710, C06p07060, C06p13310, C06p26500, C06p26870,
C07p34620, C08p16050, C08p34990, C08p39440, C08p46540, C08p46630, C09p44290, C09p48250, C09p63580, C09p72140, C09p76010

Carboxypeptidase (21):
A03p08150, C08p29860, BNapus_Darmor_BZH_scaffold_38p02160, C01p27080, A10p19990, A02p17260, A09p19570, C04p37600, C04p25390, C06p38700, A10p19980, C02p28900, C04p37790, A07p32560, A04p05100, A07p33970, C09p24930, A01p21720, A09p47650, C09p56420, C06p42880

FtsH endopeptidase (35):
A02p11240, A04p13770, A04p20240, A04p22090, A05p14690, A06p20470, A06p41320, A07p19490, A07p20530, A07p34230, A08p35980, A09p03340, A09p55370, A09p66370, A10p05100, A10p10680, A10p15460, A10p23630, C02p18600, C03p71290, C04p19540, C04p21870, C04p47560, C04p55950, C04p58190,
C05p04690, C06p19380, C06p42330, C07p36320, C08p02580, C08p38290, C09p03550, C09p42970, C09p51030, C09p61890

MapMan bin: Protein homeostasis > proteolysis > metallopeptidase activities
Identifier: 19.4.5
Parent bin: Protein homeostasis > proteolysis
Child terms with annotated genes: Protein homeostasis > proteolysis > metallopeptidase activities > M3-class metalloprotease (12); Protein homeostasis > proteolysis > metallopeptidase activities > M8-class metalloprotease (Leishmanolysin) (2); Protein homeostasis > proteolysis > metallopeptidase activities > M10-class metalloprotease (Matrixin) (14); Protein homeostasis > proteolysis > metallopeptidase activities > M16 families (18); Protein homeostasis > proteolysis > metallopeptidase activities > M48 families (8); Protein homeostasis > proteolysis > metallopeptidase activities > aminopeptidase activities (61); Protein homeostasis > proteolysis > metallopeptidase activities > carboxypeptidase activities (21); Protein homeostasis > proteolysis > metallopeptidase activities > FtsH endopeptidase activities (35)
